Organism: Microbacterium ginsengisoli. Proteins placed by automatic annotation (unreviewed entries).

Member: phosphatidylglycerol--prolipoprotein diacylglyceryl transferase (EC 2.5.1.145). Genes: lgt_3 (RR49_02222, A0A0F0LRN0), lgt_2 (RR49_02207, A0A0F0LSU6), lgt_1 (RR49_01133, A0A0F0LYA8)
  L-cysteinyl-[prolipoprotein] + a 1,2-diacyl-sn-glycero-3-phospho-(1'-sn-glycerol) = an S-1,2-diacyl-sn-glyceryl-L-cysteinyl-[prolipoprotein] + sn-glycerol 1-phosphate + H(+) [RHEA:56712]

Pathway: lipoprotein biosynthesis (diacylglyceryl transfer) (protein modification) in Microbacterium ginsengisoli.
